# DNA damage response > homologous recombination repair (HR) > BRCA1-BARD1 DNA-damage response heterodimer

Organism: Aquilegia oxysepala
Source: MapMan bin assignment (PLAZA 5.0)

DNA damage response > homologous recombination repair (HR) > BRCA1-BARD1 DNA-damage response heterodimer > component BRCA1/BARD1 (3):
Aqoxy4G00106, Aqoxy2G03717, Aqoxy1G02305

Identifier: 14.3.1
Parent bin: DNA damage response > homologous recombination repair (HR)
Child terms with annotated genes: DNA damage response > homologous recombination repair (HR) > BRCA1-BARD1 DNA-damage response heterodimer > component BRCA1/BARD1 (3)
